# Protein biosynthesis > translation initiation > eIF2A-eIF5B initiator tRNA carrier complex > component eIF2A

Organism: Gossypium hirsutum
Source: MapMan bin assignment (PLAZA 5.0)

Genes assigned to this bin (2):
- Gohir.D02G010200
- Gohir.A02G009975

Identifier: 17.4.3.1
Parent bin: Protein biosynthesis > translation initiation > eIF2A-eIF5B initiator tRNA carrier complex
